EMBL GEMs Lentibacillus persicus DSM 22530: Cell Envelope Biosynthesis
Organism: Lentibacillus persicus DSM 22530
109 reactions and 44 genes.
The model file names no subsystems; reactions are grouped by the subsystem or pathway that their identifiers have in BiGG, VMH, KEGG or MetaCyc, so a group may be only a fragment of its pathway.

1. 3-oxoacyl-[acyl-carrier-protein] reductase (n-C4:0) (3OAR40), EC 1.1.1.100
   Acetoacetyl-ACP + H+ + NADPH <-> (3R)-3-Hydroxyacyl-[acyl-carrier protein] + NADP+  (cytosol)
   Genes: WP_090080293.1 or WP_090080350.1 or WP_090085905.1 or WP_090085928.1 or WP_090086376.1 or WP_090087432.1

2. 3-hydroxyacyl-[acyl-carrier-protein] dehydratase (n-C4:0) (3HAD40), EC 4.2.1.58
   (3R)-3-Hydroxyacyl-[acyl-carrier protein] -> But-2-enoyl-[acyl-carrier protein] + H2O  (cytosol)

3. Enoyl-[acyl-carrier-protein] reductase (NADH) (n-C4:0) (EAR40x), EC 2.3.1.-
   But-2-enoyl-[acyl-carrier protein] + H+ + NADH -> Butyryl-ACP (n-C4:0ACP) + NAD+  (cytosol)
   Genes: WP_090083990.1

4. 3-oxoacyl-[acyl-carrier-protein] synthase (n-C6:0) (3OAS60), EC 2.3.1.86
   Butyryl-ACP (n-C4:0ACP) + H+ + Malonyl-[acyl-carrier protein] -> 3-Oxohexanoyl-[acyl-carrier protein] + Acyl carrier protein + CO2  (cytosol)
   Genes: WP_090085502.1

5. 3-oxoacyl-[acyl-carrier-protein] reductase (n-C6:0) (3OAR60), EC 2.3.1.86
   3-Oxohexanoyl-[acyl-carrier protein] + H+ + NADPH <-> (R)-3-Hydroxyhexanoyl-[acyl-carrier protein] + NADP+  (cytosol)
   Genes: WP_090080293.1 or WP_090080350.1 or WP_090085905.1 or WP_090085928.1 or WP_090086376.1 or WP_090087432.1

6. 3-hydroxyacyl-[acyl-carrier-protein] dehydratase (n-C6:0) (3HAD60), EC 4.2.1.59
   (R)-3-Hydroxyhexanoyl-[acyl-carrier protein] -> H2O + Trans-Hex-2-enoyl-[acyl-carrier protein]  (cytosol)

7. Enoyl-[acyl-carrier-protein] reductase (NADH) (n-C6:0) (EAR60x), EC 2.3.1.-
   H+ + NADH + Trans-Hex-2-enoyl-[acyl-carrier protein] -> Hexanoyl-ACP (n-C6:0ACP) + NAD+  (cytosol)
   Genes: WP_090083990.1

8. 3-oxoacyl-[acyl-carrier-protein] synthase (n-C8:0) (3OAS80), EC 2.3.1.86
   H+ + Hexanoyl-ACP (n-C6:0ACP) + Malonyl-[acyl-carrier protein] -> 3-Oxooctanoyl-[acyl-carrier protein] + Acyl carrier protein + CO2  (cytosol)
   Genes: WP_090085502.1

9. 3-oxoacyl-[acyl-carrier-protein] reductase (n-C8:0) (3OAR80), EC 2.3.1.86
   3-Oxooctanoyl-[acyl-carrier protein] + H+ + NADPH <-> (R)-3-Hydroxyoctanoyl-[acyl-carrier protein] + NADP+  (cytosol)
   Genes: WP_090080293.1 or WP_090080350.1 or WP_090085905.1 or WP_090085928.1 or WP_090086376.1 or WP_090087432.1

10. 3-hydroxyacyl-[acyl-carrier-protein] dehydratase (n-C8:0) (3HAD80), EC 4.2.1.59
   (R)-3-Hydroxyoctanoyl-[acyl-carrier protein] -> H2O + Trans-Oct-2-enoyl-[acyl-carrier protein]  (cytosol)

11. Enoyl-[acyl-carrier-protein] reductase (NADH) (n-C8:0) (EAR80x), EC 2.3.1.-
   H+ + NADH + Trans-Oct-2-enoyl-[acyl-carrier protein] -> NAD+ + Octanoyl-ACP (n-C8:0ACP)  (cytosol)
   Genes: WP_090083990.1

12. 3-oxoacyl-[acyl-carrier-protein] synthase (n-C10:0) (3OAS100), EC 2.3.1.86
   H+ + Malonyl-[acyl-carrier protein] + Octanoyl-ACP (n-C8:0ACP) -> 3-Oxodecanoyl-[acyl-carrier protein] + Acyl carrier protein + CO2  (cytosol)
   Genes: WP_090085502.1

13. 3-oxoacyl-[acyl-carrier-protein] reductase (n-C10:0) (3OAR100), EC 2.3.1.86
   3-Oxodecanoyl-[acyl-carrier protein] + H+ + NADPH <-> (R)-3-Hydroxydecanoyl-[acyl-carrier protein] + NADP+  (cytosol)
   Genes: WP_090080293.1 or WP_090080350.1 or WP_090085905.1 or WP_090085928.1 or WP_090086376.1 or WP_090087432.1

14. 3-hydroxyacyl-[acyl-carrier-protein] dehydratase (n-C10:0) (3HAD100), EC 4.2.1.59
   (R)-3-Hydroxydecanoyl-[acyl-carrier protein] -> H2O + Trans-Dec-2-enoyl-[acyl-carrier protein]  (cytosol)

15. Enoyl-[acyl-carrier-protein] reductase (NADH) (n-C10:0) (EAR100x), EC 2.3.1.-
   H+ + NADH + Trans-Dec-2-enoyl-[acyl-carrier protein] -> Decanoyl-ACP (n-C10:0ACP) + NAD+  (cytosol)
   Genes: WP_090083990.1

16. 3-oxoacyl-[acyl-carrier-protein] synthase (n-C12:0) (3OAS120), EC 2.3.1.86
   Decanoyl-ACP (n-C10:0ACP) + H+ + Malonyl-[acyl-carrier protein] -> 3-Oxododecanoyl-[acyl-carrier protein] + Acyl carrier protein + CO2  (cytosol)
   Genes: WP_090085502.1

17. 3-oxoacyl-[acyl-carrier-protein] reductase (n-C12:0) (3OAR120), EC 2.3.1.86
   3-Oxododecanoyl-[acyl-carrier protein] + H+ + NADPH <-> (R)-3-Hydroxydodecanoyl-[acyl-carrier protein] + NADP+  (cytosol)
   Genes: WP_090080293.1 or WP_090080350.1 or WP_090085905.1 or WP_090085928.1 or WP_090086376.1 or WP_090087432.1

18. 3-hydroxyacyl-[acyl-carrier-protein] dehydratase (n-C12:0) (3HAD120), EC 4.2.1.59
   (R)-3-Hydroxydodecanoyl-[acyl-carrier protein] -> H2O + Trans-Dodec-2-enoyl-[acyl-carrier protein]  (cytosol)

19. Enoyl-[acyl-carrier-protein] reductase (NADH) (n-C12:0) (EAR120x), EC 2.3.1.-
   H+ + NADH + Trans-Dodec-2-enoyl-[acyl-carrier protein] -> Dodecanoyl-ACP (n-C12:0ACP) + NAD+  (cytosol)
   Genes: WP_090083990.1

20. 3-oxoacyl-[acyl-carrier-protein] synthase (n-C14:0) (3OAS140), EC 2.3.1.86
   Dodecanoyl-ACP (n-C12:0ACP) + H+ + Malonyl-[acyl-carrier protein] -> 3-Oxotetradecanoyl-[acyl-carrier protein] + Acyl carrier protein + CO2  (cytosol)
   Genes: WP_090085502.1

21. 3-oxoacyl-[acyl-carrier-protein] reductase (n-C14:0) (3OAR140), EC 2.3.1.86
   3-Oxotetradecanoyl-[acyl-carrier protein] + H+ + NADPH <-> (R)-3-Hydroxytetradecanoyl-[acyl-carrier protein] + NADP+  (cytosol)
   Genes: WP_090080293.1 or WP_090080350.1 or WP_090085905.1 or WP_090085928.1 or WP_090086376.1 or WP_090087432.1

22. 3-hydroxyacyl-[acyl-carrier-protein] dehydratase (n-C14:0) (3HAD140), EC 4.2.1.59
   (R)-3-Hydroxytetradecanoyl-[acyl-carrier protein] -> H2O + Trans-Tetradec-2-enoyl-[acyl-carrier protein]  (cytosol)

23. Enoyl-[acyl-carrier-protein] reductase (NADH) (n-C14:0) (EAR140x), EC 2.3.1.-
   H+ + NADH + Trans-Tetradec-2-enoyl-[acyl-carrier protein] -> Myristoyl-ACP (n-C14:0ACP) + NAD+  (cytosol)
   Genes: WP_090083990.1

24. 3-oxoacyl-[acyl-carrier-protein] synthase (n-C16:0) (3OAS160), EC 2.3.1.86
   H+ + Malonyl-[acyl-carrier protein] + Myristoyl-ACP (n-C14:0ACP) -> 3-Oxohexadecanoyl-[acyl-carrier protein] + Acyl carrier protein + CO2  (cytosol)
   Genes: WP_090085502.1

25. 3-oxoacyl-[acyl-carrier-protein] reductase (n-C16:0) (3OAR160), EC 2.3.1.86
   3-Oxohexadecanoyl-[acyl-carrier protein] + H+ + NADPH <-> R-3-hydroxypalmitoyl-[acyl-carrier protein] + NADP+  (cytosol)
   Genes: WP_090080293.1 or WP_090080350.1 or WP_090085905.1 or WP_090085928.1 or WP_090086376.1 or WP_090087432.1

26. 3-hydroxyacyl-[acyl-carrier-protein] dehydratase (n-C16:0) (3HAD160), EC 4.2.1.59
   R-3-hydroxypalmitoyl-[acyl-carrier protein] -> H2O + Trans-Hexadec-2-enoyl-[acyl-carrier protein]  (cytosol)

27. Enoyl-[acyl-carrier-protein] reductase (NADH) (n-C16:0) (EAR160x), EC 1.3.1.9
   H+ + NADH + Trans-Hexadec-2-enoyl-[acyl-carrier protein] -> NAD+ + Palmitoyl-ACP (n-C16:0ACP)  (cytosol)
   Genes: WP_090083990.1

28. 3-oxoacyl-[acyl-carrier-protein] synthase (n-C18:0) (3OAS180), EC 2.3.1.41
   H+ + Malonyl-[acyl-carrier protein] + Palmitoyl-ACP (n-C16:0ACP) -> 3-Oxooctadecanoyl-[acyl-carrier protein] + Acyl carrier protein + CO2  (cytosol)
   Genes: WP_090085502.1

29. 3-oxoacyl-[acyl-carrier-protein] reductase (n-C18:0) (3OAR180), EC 1.1.1.100
   3-Oxooctadecanoyl-[acyl-carrier protein] + H+ + NADPH <-> (R)-3-Hydroxyoctadecanoyl-[acyl-carrier protein] + NADP+  (cytosol)
   Genes: WP_090080293.1 or WP_090080350.1 or WP_090085905.1 or WP_090085928.1 or WP_090086376.1 or WP_090087432.1

30. 3-hydroxyacyl-[acyl-carrier-protein] dehydratase (n-C18:0) (3HAD180), EC 4.2.1.61
   (R)-3-Hydroxyoctadecanoyl-[acyl-carrier protein] -> H2O + Trans-octadec-2-enoyl-[acyl-carrier protein]  (cytosol)

31. Enoyl-[acyl-carrier-protein] reductase (NADH) (n-C18:0) (EAR180x), EC 1.3.1.9
   H+ + NADH + Trans-octadec-2-enoyl-[acyl-carrier protein] -> NAD+ + Octadecanoyl-ACP (n-C18:0ACP)  (cytosol)
   Genes: WP_090083990.1

32. Acyl-[acyl-carrier-protein] synthetase (n-C14:0) (AACPS1), EC 6.2.1.20
   Acyl carrier protein + ATP + Tetradecanoate (n-C14:0) -> AMP + Myristoyl-ACP (n-C14:0ACP) + Diphosphate  (cytosol)

33. Acyl-[acyl-carrier-protein] synthetase  (n-C16:1) (AACPS4)
   Acyl carrier protein + ATP + Hexadecenoate (n-C16:1) -> AMP + Cis-hexadec-9-enoyl-[acyl-carrier protein] (n-C16:1) + Diphosphate  (cytosol)

34. 3-oxoacyl-[acyl-carrier-protein] synthase (n-C18:1) (3OAS181), EC 2.3.1.179
   H+ + Cis-hexadec-9-enoyl-[acyl-carrier protein] (n-C16:1) + Malonyl-[acyl-carrier protein] -> 3-oxo-cis-vacc-11-enoyl-[acyl-carrier protein] + Acyl carrier protein + CO2  (cytosol)
   Genes: WP_090085502.1

35. 3-oxoacyl-[acyl-carrier-protein] reductase (n-C18:1) (3OAR181), EC 1.1.1.100
   3-oxo-cis-vacc-11-enoyl-[acyl-carrier protein] + H+ + NADPH -> (R)-3-hydroxy-cis-vacc-11-enoyl-[acyl-carrier protein] + NADP+  (cytosol)
   Genes: WP_090080293.1 or WP_090080350.1 or WP_090085905.1 or WP_090085928.1 or WP_090086376.1 or WP_090087432.1

36. 3-hydroxyacyl-[acyl-carrier-protein] dehydratase (n-C18:1) (3HAD181), EC 4.2.1.61
   (R)-3-hydroxy-cis-vacc-11-enoyl-[acyl-carrier protein] -> H2O + Trans-3-cis-11-vacceoyl-[acyl-carrier protein]  (cytosol)

37. Enoyl-[acyl-carrier-protein] reductase (NADH) (n-C18:1) (EAR181x), EC 1.3.1.9
   H+ + NADH + Trans-3-cis-11-vacceoyl-[acyl-carrier protein] -> NAD+ + Cis-octadec-11-enoyl-[acyl-carrier protein] (n-C18:1)  (cytosol)
   Genes: WP_090083990.1

38. Acyl-[acyl-carrier-protein] synthetase  (n-C18:1) (AACPS5)
   Acyl carrier protein + ATP + Octadecenoate (n-C18:1) -> AMP + Cis-octadec-11-enoyl-[acyl-carrier protein] (n-C18:1) + Diphosphate  (cytosol)

39. Trans-2-decenoyl-ACP isomerase (T2DECAI)
   Trans-Dec-2-enoyl-[acyl-carrier protein] <-> Cis-dec-3-enoyl-[acyl-carrier protein] (n-C10:1)  (cytosol)

40. 3-oxoacyl-[acyl-carrier-protein] synthase (n-C12:1) (3OAS121), EC 2.3.1.41
   Cis-dec-3-enoyl-[acyl-carrier protein] (n-C10:1) + H+ + Malonyl-[acyl-carrier protein] -> 3-oxo-cis-dodec-5-enoyl-[acyl-carrier protein] + Acyl carrier protein + CO2  (cytosol)
   Genes: WP_090085502.1

41. 3-oxoacyl-[acyl-carrier-protein] reductase (n-C12:1) (3OAR121), EC 1.1.1.100
   3-oxo-cis-dodec-5-enoyl-[acyl-carrier protein] + H+ + NADPH -> (R)-3-hydroxy-cis-dodec-5-enoyl-[acyl-carrier protein] + NADP+  (cytosol)
   Genes: WP_090080293.1 or WP_090080350.1 or WP_090085905.1 or WP_090085928.1 or WP_090086376.1 or WP_090087432.1

42. 3-hydroxyacyl-[acyl-carrier-protein] dehydratase (n-C12:1) (3HAD121), EC 4.2.1.61
   (R)-3-hydroxy-cis-dodec-5-enoyl-[acyl-carrier protein] -> H2O + Trans-3-cis-5-dodecenoyl-[acyl-carrier protein]  (cytosol)

43. Enoyl-[acyl-carrier-protein] reductase (NADH) (n-C12:1) (EAR121x), EC 1.3.1.9
   H+ + NADH + Trans-3-cis-5-dodecenoyl-[acyl-carrier protein] -> Cis-dodec-5-enoyl-[acyl-carrier protein] (n-C12:1) + NAD+  (cytosol)
   Genes: WP_090083990.1

44. 3-oxoacyl-[acyl-carrier-protein] synthase (n-C14:1) (3OAS141), EC 2.3.1.41
   Cis-dodec-5-enoyl-[acyl-carrier protein] (n-C12:1) + H+ + Malonyl-[acyl-carrier protein] -> 3-oxo-cis-myristol-7-eoyl-[acyl-carrier protein] + Acyl carrier protein + CO2  (cytosol)
   Genes: WP_090085502.1

45. 3-oxoacyl-[acyl-carrier-protein] reductase (n-C14:1) (3OAR141), EC 1.1.1.100
   3-oxo-cis-myristol-7-eoyl-[acyl-carrier protein] + H+ + NADPH -> (R)-3-hydroxy-cis-myristol-7-eoyl-[acyl-carrier protein] + NADP+  (cytosol)
   Genes: WP_090080293.1 or WP_090080350.1 or WP_090085905.1 or WP_090085928.1 or WP_090086376.1 or WP_090087432.1

46. 3-hydroxyacyl-[acyl-carrier-protein] dehydratase (n-C14:1) (3HAD141), EC 4.2.1.61
   (R)-3-hydroxy-cis-myristol-7-eoyl-[acyl-carrier protein] -> H2O + Trans-3-cis-7-myristoleoyl-[acyl-carrier protein]  (cytosol)

47. Enoyl-[acyl-carrier-protein] reductase (NADH) (n-C14:1) (EAR141x), EC 1.3.1.9
   H+ + NADH + Trans-3-cis-7-myristoleoyl-[acyl-carrier protein] -> NAD+ + Cis-tetradec-7-enoyl-[acyl-carrier protein] (n-C14:1)  (cytosol)
   Genes: WP_090083990.1

48. 3-oxoacyl-[acyl-carrier-protein] synthase (n-C16:1) (3OAS161), EC 2.3.1.41
   H+ + Malonyl-[acyl-carrier protein] + Cis-tetradec-7-enoyl-[acyl-carrier protein] (n-C14:1) -> 3-oxo-cis-palm-9-eoyl-[acyl-carrier protein] + Acyl carrier protein + CO2  (cytosol)
   Genes: WP_090085502.1

49. 3-oxoacyl-[acyl-carrier-protein] reductase (n-C16:1) (3OAR161), EC 1.1.1.100
   3-oxo-cis-palm-9-eoyl-[acyl-carrier protein] + H+ + NADPH -> (R)-3-hydroxy-cis-palm-9-eoyl-[acyl-carrier protein] + NADP+  (cytosol)
   Genes: WP_090080293.1 or WP_090080350.1 or WP_090085905.1 or WP_090085928.1 or WP_090086376.1 or WP_090087432.1

50. 3-hydroxyacyl-[acyl-carrier-protein] dehydratase (n-C16:1) (3HAD161), EC 4.2.1.61
   (R)-3-hydroxy-cis-palm-9-eoyl-[acyl-carrier protein] -> H2O + Trans-3-cis-9-palmitoleoyl-[acyl-carrier protein]  (cytosol)

51. Enoyl-[acyl-carrier-protein] reductase (NADH) (n-C16:1) (EAR161x), EC 1.3.1.9
   H+ + NADH + Trans-3-cis-9-palmitoleoyl-[acyl-carrier protein] -> Cis-hexadec-9-enoyl-[acyl-carrier protein] (n-C16:1) + NAD+  (cytosol)
   Genes: WP_090083990.1

52. D-alanine-D-alanine ligase (reversible) (ALAALAr), EC 6.3.2.4
   2 D-Alanine + ATP <-> ADP + D-Alanyl-D-alanine + H+ + Phosphate  (cytosol)
   Genes: WP_090086035.1 or WP_090086716.1

53. UDP-N-acetylmuramoyl-L-alanyl-D-glutamyl-meso-2,6-diaminopimeloyl-D-alanyl-D-alanine synthetase (UGMDDS), EC 6.3.2.10
   D-Alanyl-D-alanine + ATP + UDP-N-acetylmuramoyl-L-alanyl-D-gamma-glutamyl-meso-2,6-diaminopimelate -> ADP + H+ + Phosphate + UDP-N-acetylmuramoyl-L-alanyl-D-glutamyl-meso-2,6-diaminopimeloyl-D-alanyl-D-alanine  (cytosol)
   Genes: WP_090083723.1

54. Phospho-N-acetylmuramoyl-pentapeptide-transferase (meso-2,6-diaminopimelate) (PAPPT3), EC 2.7.8.13
   Undecaprenyl phosphate + UDP-N-acetylmuramoyl-L-alanyl-D-glutamyl-meso-2,6-diaminopimeloyl-D-alanyl-D-alanine -> Undecaprenyl-diphospho-N-acetylmuramoyl-L-alanyl-D-glutamyl-meso-2,6-diaminopimeloyl-D-alanyl-D-alanine + UMP  (cytosol)
   Genes: WP_090083720.1

55. UDP-N-acetylglucosamine-N-acetylmuramyl-(pentapeptide)pyrophosphoryl-undecaprenol N-acetylglucosamine transferase (UAGPT3), EC 2.4.1.227
   UDP-N-acetyl-D-glucosamine + Undecaprenyl-diphospho-N-acetylmuramoyl-L-alanyl-D-glutamyl-meso-2,6-diaminopimeloyl-D-alanyl-D-alanine -> H+ + Undecaprenyl-diphospho-N-acetylmuramoyl-(N-acetylglucosamine)-L-ala-D-glu-meso-2,6-diaminopimeloyl-D-ala-D-ala + UDP  (cytosol)
   Genes: WP_090084952.1 or WP_090085168.1

56. Fatty-acid-CoA ligase (decanoate transport via vectoral Co-A coupling) (FACOAL100t2pp)
   ATP [cytosol] + CoA [cytosol] + Decanoate (n-C10:0) [periplasm] + H+ [periplasm] -> AMP [cytosol] + Decanoyl-CoA (n-C10:0CoA) [cytosol] + H+ [cytosol] + Diphosphate [cytosol]
   Genes: WP_090080337.1 or WP_090080433.1 or WP_090082177.1 or WP_090083268.1

57. Fatty-acid-CoA ligase (dodecanoate transport via vectoral Co-A coupling) (FACOAL120t2pp)
   ATP [cytosol] + CoA [cytosol] + Dodecanoate (n-C12:0) [periplasm] + H+ [periplasm] -> AMP [cytosol] + Dodecanoyl-CoA (n-C12:0CoA) [cytosol] + H+ [cytosol] + Diphosphate [cytosol]
   Genes: WP_090080337.1 or WP_090080433.1 or WP_090082177.1 or WP_090083268.1

58. Fatty-acid-CoA ligase (tetradecanoate transport via vectoral Co-A coupling) (FACOAL140t2pp)
   ATP [cytosol] + CoA [cytosol] + H+ [periplasm] + Tetradecanoate (n-C14:0) [periplasm] -> AMP [cytosol] + H+ [cytosol] + Diphosphate [cytosol] + Tetradecanoyl-CoA (n-C14:0CoA) [cytosol]
   Genes: WP_090080337.1 or WP_090080433.1 or WP_090082177.1 or WP_090083268.1

59. Fatty-acid-CoA thioesterase (tetradecanoate) (FACOAE140), EC 3.1.2.2
   H2O + Tetradecanoyl-CoA (n-C14:0CoA) -> CoA + H+ + Tetradecanoate (n-C14:0)  (cytosol)
   Genes: WP_090087749.1

60. Fatty-acid-CoA ligase (tetradecenoate transport via vectoral Co-A coupling) (FACOAL141t2pp)
   ATP [cytosol] + CoA [cytosol] + H+ [periplasm] + Tetradecenoate (n-C14:1) [periplasm] -> AMP [cytosol] + H+ [cytosol] + Diphosphate [cytosol] + Tetradecenoyl-CoA (n-C14:1CoA) [cytosol]
   Genes: WP_090080433.1 or WP_090082177.1 or WP_090083268.1

61. Fatty-acid-CoA thioesterase (tetradecenoate) (FACOAE141)
   H2O + Tetradecenoyl-CoA (n-C14:1CoA) -> CoA + H+ + Tetradecenoate (n-C14:1)  (cytosol)

62. Fatty-acid-CoA ligase (hexadecanoate transport via vectoral Co-A coupling) (FACOAL160t2pp)
   ATP [cytosol] + CoA [cytosol] + H+ [periplasm] + Hexadecanoate (n-C16:0) [periplasm] -> AMP [cytosol] + H+ [cytosol] + Palmitoyl-CoA (n-C16:0CoA) [cytosol] + Diphosphate [cytosol]
   Genes: WP_090080337.1 or WP_090080433.1 or WP_090082177.1 or WP_090083268.1

63. Fatty-acid-CoA thioesterase (hexadecanoate) (FACOAE160), EC 3.1.2.22
   H2O + Palmitoyl-CoA (n-C16:0CoA) -> CoA + H+ + Hexadecanoate (n-C16:0)  (cytosol)
   Genes: WP_090087749.1

64. Fatty-acid-CoA ligase (hexadecenoate transport via vectoral Co-A coupling) (FACOAL161t2pp)
   ATP [cytosol] + CoA [cytosol] + H+ [periplasm] + Hexadecenoate (n-C16:1) [periplasm] -> AMP [cytosol] + H+ [cytosol] + Hexadecenoyl-CoA (n-C16:1CoA) [cytosol] + Diphosphate [cytosol]
   Genes: WP_090080433.1 or WP_090082177.1 or WP_090083268.1

65. Fatty-acid-CoA thioesterase (hexadecenoate) (FACOAE161)
   H2O + Hexadecenoyl-CoA (n-C16:1CoA) -> CoA + H+ + Hexadecenoate (n-C16:1)  (cytosol)
   Genes: WP_090087749.1

66. Fatty-acid-CoA ligase (octadecanoate transport via vectoral Co-A coupling) (FACOAL180t2pp)
   ATP [cytosol] + CoA [cytosol] + H+ [periplasm] + Octadecanoate (n-C18:0) [periplasm] -> AMP [cytosol] + H+ [cytosol] + Diphosphate [cytosol] + Stearoyl-CoA (n-C18:0CoA) [cytosol]
   Genes: WP_090080433.1 or WP_090082177.1 or WP_090083268.1

67. Fatty-acid-CoA thioesterase (octadecanoate) (FACOAE180), EC 3.1.2.2
   H2O + Stearoyl-CoA (n-C18:0CoA) -> CoA + H+ + Octadecanoate (n-C18:0)  (cytosol)

68. Fatty-acid-CoA ligase (octadecenoate transport via vectoral Co-A coupling) (FACOAL181t2pp)
   ATP [cytosol] + CoA [cytosol] + H+ [periplasm] + Octadecenoate (n-C18:1) [periplasm] -> AMP [cytosol] + H+ [cytosol] + Octadecenoyl-CoA (n-C18:1CoA) [cytosol] + Diphosphate [cytosol]
   Genes: WP_090080433.1 or WP_090082177.1 or WP_090083268.1

69. Fatty-acid-CoA thioesterase (octadecenoate) (FACOAE181)
   H2O + Octadecenoyl-CoA (n-C18:1CoA) -> CoA + H+ + Octadecenoate (n-C18:1)  (cytosol)

70. Fatty-acid-CoA ligase (hexanoate transport via vectoral Co-A coupling) (FACOAL60t2pp)
   ATP [cytosol] + CoA [cytosol] + H+ [periplasm] + Hexanoate (n-C6:0) [periplasm] -> AMP [cytosol] + H+ [cytosol] + Hexanoyl-CoA (n-C6:0CoA) [cytosol] + Diphosphate [cytosol]
   Genes: WP_090080337.1 or WP_090080433.1 or WP_090082177.1 or WP_090083268.1

71. Fatty-acid-CoA ligase (octanoate transport via vectoral Co-A coupling) (FACOAL80t2pp)
   ATP [cytosol] + CoA [cytosol] + H+ [periplasm] + Octanoate (n-C8:0) [periplasm] -> AMP [cytosol] + H+ [cytosol] + Octanoyl-CoA (n-C8:0CoA) [cytosol] + Diphosphate [cytosol]
   Genes: WP_090080337.1 or WP_090080433.1 or WP_090082177.1 or WP_090083268.1

72. Glucosamine-1-phosphate N-acetyltransferase (G1PACT), EC 2.3.1.157
   Acetyl-CoA + D-Glucosamine 1-phosphate -> N-Acetyl-D-glucosamine 1-phosphate + CoA + H+  (cytosol)
   Genes: WP_090083061.1 or WP_090086061.1

73. UDP-N-acetylglucosamine diphosphorylase (UAGDP), EC 2.7.7.23
   N-Acetyl-D-glucosamine 1-phosphate + H+ + UTP -> Diphosphate + UDP-N-acetyl-D-glucosamine  (cytosol)
   Genes: WP_090083061.1 or WP_090086061.1

74. UDP-N-acetylglucosamine 1-carboxyvinyltransferase (UAGCVT), EC 2.5.1.7
   Phosphoenolpyruvate + UDP-N-acetyl-D-glucosamine -> Phosphate + UDP-N-acetyl-3-O-(1-carboxyvinyl)-D-glucosamine  (cytosol)
   Genes: WP_090085650.1 or WP_090085709.1

75. UDP-N-acetylenolpyruvoylglucosamine reductase (UAPGR), EC 1.3.1.98
   H+ + NADPH + UDP-N-acetyl-3-O-(1-carboxyvinyl)-D-glucosamine -> NADP+ + UDP-N-acetylmuramate  (cytosol)
   Genes: WP_090085968.1

76. UDP-N-acetylmuramoyl-L-alanine synthetase (UAMAS), EC 6.3.2.8
   L-Alanine + ATP + UDP-N-acetylmuramate -> ADP + H+ + Phosphate + UDP-N-acetylmuramoyl-L-alanine  (cytosol)
   Genes: WP_090081985.1

77. UDP-N-acetylmuramoyl-L-alanyl-D-glutamate synthetase (UAMAGS), EC 6.3.2.9
   ATP + D-Glutamate + UDP-N-acetylmuramoyl-L-alanine -> ADP + H+ + Phosphate + UDP-N-acetylmuramoyl-L-alanyl-D-glutamate  (cytosol)
   Genes: WP_090083718.1

78. UDP-N-acetylmuramoyl-L-alanyl-D-glutamyl-meso-2,6-diaminopimelate synthetase (UAAGDS), EC 6.3.2.13
   Meso-2,6-Diaminoheptanedioate + ATP + UDP-N-acetylmuramoyl-L-alanyl-D-glutamate -> ADP + H+ + Phosphate + UDP-N-acetylmuramoyl-L-alanyl-D-gamma-glutamyl-meso-2,6-diaminopimelate  (cytosol)
   Genes: WP_090083727.1

79. Alpha-D-glucose cytidylyltransferase (G1PCTYT), EC 2.7.7.33
   CTP + D-Glucose 1-phosphate + H+ <-> Diphosphate + CDP-glucose  (cytosol)

80. CDP glucose 4 6 dehydratase (CDPGLC46DH), EC 4.2.1.45
   CDP-glucose -> H2O + CDP-4-dehydro-6-deoxy-D-glucose  (cytosol)

81. CDP 4 dehydro 6 deoxyglucose reductase (CDP4D6DGLCRx)
   H+ + NADH + CDP-4-dehydro-6-deoxy-D-glucose -> H2O + NAD+ + CDP-4-dehydro-3-6-dideoxy-D-glucose  (cytosol)

82. CDP abequose synthase (CDPABEQS)
   H+ + NADH + CDP-4-dehydro-3-6-dideoxy-D-glucose -> NAD+ + CDP-abequose  (cytosol)

83. Abequosyl transferase (UDCPAT)
   CDP-abequose + Undecaprenyl diphosphate galactose-rhamnose-mannose -> CDP + H+ + Undecaprenyl diphosphate galactose-rhamnose-mannose-abequose  (cytosol)

84. O-antigen Acetyl-Transferase (OACT)
   Acetyl-CoA + Undecaprenyl diphosphate galactose-rhamnose-mannose-abequose -> CoA + Undecaprenyl diphosphate galactose-rhamnose-mannose-abequose-acetyl  (cytosol)

85. Glucose-1-phosphate thymidylyltransferase (G1PTT), EC 2.7.7.24
   DTTP + D-Glucose 1-phosphate + H+ -> DTDPglucose + Diphosphate  (cytosol)
   Genes: WP_090082291.1

86. DTDPglucose 4,6-dehydratase (TDPGDH), EC 4.2.1.46
   DTDPglucose -> DTDP-4-dehydro-6-deoxy-D-glucose + H2O  (cytosol)
   Genes: WP_090082288.1 or WP_090082380.1 or WP_090085557.1 or WP_090086439.1

87. DTDP-4-dehydrorhamnose 3,5-epimerase (TDPDRE), EC 5.1.3.13
   DTDP-4-dehydro-6-deoxy-D-glucose -> DTDP-4-dehydro-6-deoxy-L-mannose  (cytosol)
   Genes: WP_090082282.1

88. UTP-glucose-1-phosphate uridylyltransferase (irreversible) (GALUi), EC 2.7.7.9
   D-Glucose 1-phosphate + H+ + UTP -> Diphosphate + UDPglucose  (cytosol)
   Genes: WP_090082376.1 or WP_090085763.1

89. UDPglucose 6-dehydrogenase (UDPGD), EC 1.1.1.22
   H2O + 2 NAD+ + UDPglucose -> 3 H+ + 2 NADH + UDP-D-glucuronate  (cytosol)
   Genes: WP_090085774.1 or WP_090086275.1

90. Glutamine-fructose-6-phosphate transaminase (GF6PTA), EC 2.6.1.16
   D-Fructose 6-phosphate + L-Glutamine -> D-Glucosamine 6-phosphate + L-Glutamate  (cytosol)
   Genes: WP_090086290.1

91. Phosphoglucosamine mutase (PGAMT), EC 5.4.2.10
   D-Glucosamine 1-phosphate <-> D-Glucosamine 6-phosphate  (cytosol)
   Genes: WP_090086228.1

92. Glutamate racemase (GLUR), EC 5.1.1.3
   D-Glutamate <-> L-Glutamate  (cytosol)
   Genes: WP_090081622.1

93. Mannose-1-phosphate guanylyltransferase (GDP) (MAN1PT2), EC 2.7.7.22
   GDP + H+ + D-Mannose 1-phosphate -> GDP-D-mannose + Phosphate  (cytosol)

94. Mannosyl transferase (UDCPMT)
   GDP-D-mannose + Undecaprenyl diphosphate galactose-rhamnose -> GDP + H+ + Undecaprenyl diphosphate galactose-rhamnose-mannose  (cytosol)

95. Murein D,D-carboxypeptidase (murein5p3p) (periplasm) (MDDCP5ex), EC 3.4.16.4
   H2O + Two linked disacharide pentapeptide and tripeptide murein units (uncrosslinked, middle of chain) -> D-Alanine + Two linked disacharide tetrapeptide and tripeptide murein units (uncrosslinked, middle of chain)  (extracellular space)
   Genes: WP_090080720.1

96. Myo-inositol 1-phosphatase (MI1PP), EC 3.1.3.25
   H2O + 1D-myo-Inositol 1-phosphate -> Myo-Inositol + Phosphate  (cytosol)
   Genes: WP_090083841.1

97. Murein polymerizing transglycosylase (MPTGex)
   2 Undecaprenyl-diphospho-N-acetylmuramoyl-(N-acetylglucosamine)-L-ala-D-glu-meso-2,6-diaminopimeloyl-D-ala-D-ala -> 2 H+ + Two linked disacharide pentapeptide murein units (uncrosslinked, middle of chain) + 2 Undecaprenyl diphosphate  (extracellular space)
   Genes: WP_090087601.1

98. Murein crosslinking transpeptidase 1A:(A2pm->D-ala) (periplasm) (MCTP1Aex)
   Two linked disacharide pentapeptide murein units (uncrosslinked, middle of chain) -> D-Alanine + Two disacharide linked murein units, pentapeptide crosslinked tetrapeptide (A2pm->D-ala) (middle of chain)  (extracellular space)
   Genes: WP_090087601.1

99. Murein D,D-carboxypeptidase (murein5px4p) (periplasm) (MDDCP1ex), EC 3.4.16.4
   H2O + Two disacharide linked murein units, pentapeptide crosslinked tetrapeptide (A2pm->D-ala) (middle of chain) -> D-Alanine + Two disacharide linked murein units, tetrapeptide corsslinked tetrapeptide (A2pm->D-ala) (middle of chain)  (extracellular space)
   Genes: WP_090080720.1

100. Murein crosslinking transpeptidase 1B:(A2pm->A2pm) (periplasm) (MCTP1Bex)
   Two linked disacharide pentapeptide murein units (uncrosslinked, middle of chain) -> D-Alanyl-D-alanine + Two disacharide linked murein units, pentapeptide corsslinked tripeptide (A2pm->A2pm) (middle of chain)  (extracellular space)
   Genes: WP_090087601.1

101. Murein D,D-carboxypeptidase (murein5p5p) (periplasm) (MDDCP3ex), EC 3.4.16.4
   H2O + Two linked disacharide pentapeptide murein units (uncrosslinked, middle of chain) -> D-Alanine + Two linked disacharide pentapeptide and tetrapeptide murein units (uncrosslinked, middle of chain)  (extracellular space)
   Genes: WP_090080720.1

102. Murein D,D-carboxypeptidase (murein5p4p) (periplasm) (MDDCP4ex), EC 3.4.16.4
   H2O + Two linked disacharide pentapeptide and tetrapeptide murein units (uncrosslinked, middle of chain) -> D-Alanine + Two linked disacharide tetrapeptide murein units (uncrosslinked, middle of chain)  (extracellular space)
   Genes: WP_090080720.1

103. Murein polymerizing transglycosylase 2 (three linked units) (MPTG2ex)
   Two linked disacharide pentapeptide murein units (uncrosslinked, middle of chain) + Undecaprenyl-diphospho-N-acetylmuramoyl-(N-acetylglucosamine)-L-ala-D-glu-meso-2,6-diaminopimeloyl-D-ala-D-ala -> H+ + Three linked disacharide pentapeptide murein units (uncrosslinked, middle of chain) + Undecaprenyl diphosphate  (extracellular space)
   Genes: WP_090087601.1

104. Murein crosslinking transpeptidase 1A:(A2pm->D-ala) (periplasm) (MCTP2Aex)
   Three linked disacharide pentapeptide murein units (uncrosslinked, middle of chain) -> 2 D-Alanine + Three disacharide linked murein units (pentapeptide crosslinked tetrapeptide (A2pm->D-ala) tetrapeptide corsslinked tetrapeptide (A2pm->D-ala)) (middle of chain)  (extracellular space)
   Genes: WP_090087601.1

105. Murein D,D-carboxypeptidase (murein5px4px4p) (periplasm) (MDDCP2ex), EC 3.4.16.4
   H2O + Three disacharide linked murein units (pentapeptide crosslinked tetrapeptide (A2pm->D-ala) tetrapeptide corsslinked tetrapeptide (A2pm->D-ala)) (middle of chain) -> D-Alanine + Three disacharide linked murein units (tetrapeptide crosslinked tetrapeptide (A2pm->D-ala) & tetrapeptide corsslinked tetrapeptide (A2pm->D-ala)) (middle of chain)  (extracellular space)
   Genes: WP_090080720.1

106. Undecaprenyl-diphosphatase (periplasm) (UDCPDPex)
   H2O + Undecaprenyl diphosphate -> H+ + Phosphate + Undecaprenyl phosphate  (extracellular space)
   Genes: WP_090079896.1

107. Undecaprenyl-diphosphatase (UDCPDP)
   H2O + Undecaprenyl diphosphate -> H+ + Phosphate + Undecaprenyl phosphate  (cytosol)
   Genes: WP_090079896.1

108. Undecaprenol-phosphate galactosephosphotransferase (UDCPGT)
   2 H+ + Undecaprenyl phosphate + UDPgalactose -> UMP + Undecaprenyl diphosphate galactose  (cytosol)

109. Rhamnosyl transferase (UDCPRT)
   DTDP-L-rhamnose + Undecaprenyl diphosphate galactose -> DTDP + H+ + Undecaprenyl diphosphate galactose-rhamnose  (cytosol)